# Carbohydrate metabolism > gluconeogenesis > pyruvate orthophosphate dikinase activity > regulatory pyruvate orthophosphate dikinase kinase

Organism: Triticum turgidum
Source: MapMan bin assignment (PLAZA 5.0)

Genes assigned to this bin (1):
- TRITD2Av1G085700

Identifier: 3.10.2.2
Parent bin: Carbohydrate metabolism > gluconeogenesis > pyruvate orthophosphate dikinase activity
